CMP-3-deoxy-D-manno-octulosonate biosynthesis in Cupriavidus gilardii J11

Class: Nucleotide-sugar biosynthesis. Proteins placed by automatic annotation (unreviewed entries).

Sub-pathway: CMP-3-deoxy-D-manno-octulosonate from 3-deoxy-D-manno-octulosonate and CTP
Step 1 of 1: 3-deoxy-manno-octulosonate cytidylyltransferase (EC 2.7.7.38). Genes: kdsB (L602_002100000720, A0A562BN59)
  3-deoxy-alpha-D-manno-oct-2-ulosonate + CTP = CMP-3-deoxy-beta-D-manno-octulosonate + diphosphate [RHEA:23448]
